L-histidine biosynthesis in Paracoccus yeei

Class: Amino-acid biosynthesis. Proteins placed by automatic annotation (unreviewed entries).

Sub-pathway: L-histidine from 5-phospho-alpha-D-ribose 1-diphosphate
Step 1 of 9: ATP phosphoribosyltransferase (EC 2.4.2.17). Genes: A6J80_12965 (A0A1V0GTI0)
  1-(5-phospho-beta-D-ribosyl)-ATP + diphosphate = 5-phospho-alpha-D-ribose 1-diphosphate + ATP [RHEA:18473]
Step 2 of 9: phosphoribosyl-ATP diphosphatase (EC 3.6.1.31). Genes: hisE (A6J80_06340, A0A1V0GQT2)
  1-(5-phospho-beta-D-ribosyl)-ATP + H2O = 1-(5-phospho-beta-D-ribosyl)-5'-AMP + diphosphate + H(+) [RHEA:22828]
Step 3 of 9: phosphoribosyl-AMP cyclohydrolase (EC 3.5.4.19); phosphoribosyl-ATP diphosphatase (EC 3.6.1.31). Genes: hisI (A6J80_18000, A0A1V0GVV3)
  1-(5-phospho-beta-D-ribosyl)-5'-AMP + H2O = 1-(5-phospho-beta-D-ribosyl)-5-[(5-phospho-beta-D-ribosylamino)methylideneamino]imidazole-4-carboxamide [RHEA:20049]
  1-(5-phospho-beta-D-ribosyl)-ATP + H2O = 1-(5-phospho-beta-D-ribosyl)-5'-AMP + diphosphate + H(+) [RHEA:22828]
Step 4 of 9: 1-(5-phosphoribosyl)-5-[(5-phosphoribosylamino)methylideneamino]imidazole-4-carboxamide isomerase (EC 5.3.1.16). Genes: hisA (A6J80_06330, A0A1V0GQA1)
  1-(5-phospho-beta-D-ribosyl)-5-[(5-phospho-beta-D-ribosylamino)methylideneamino]imidazole-4-carboxamide = 5-[(5-phospho-1-deoxy-D-ribulos-1-ylimino)methylamino]-1-(5-phospho-beta-D-ribosyl)imidazole-4-carboxamide [RHEA:15469]
Step 5 of 9: imidazole glycerol-phosphate synthase (EC 4.3.2.10). Genes: hisF (A6J80_06335, A0A1V0GQH1)
  5-[(5-phospho-1-deoxy-D-ribulos-1-ylimino)methylamino]-1-(5-phospho-beta-D-ribosyl)imidazole-4-carboxamide + L-glutamine = D-erythro-1-(imidazol-4-yl)glycerol 3-phosphate + 5-amino-1-(5-phospho-beta-D-ribosyl)imidazole-4-carboxamide + L-glutamate + H(+) [RHEA:24793]
Step 5 of 9: imidazole glycerol-phosphate synthase (EC 4.3.2.10); glutaminase (EC 3.5.1.2). Genes: hisH (A6J80_06320, A0A1V0GQC0)
  5-[(5-phospho-1-deoxy-D-ribulos-1-ylimino)methylamino]-1-(5-phospho-beta-D-ribosyl)imidazole-4-carboxamide + L-glutamine = D-erythro-1-(imidazol-4-yl)glycerol 3-phosphate + 5-amino-1-(5-phospho-beta-D-ribosyl)imidazole-4-carboxamide + L-glutamate + H(+) [RHEA:24793]
  L-glutamine + H2O = L-glutamate + NH4(+) [RHEA:15889]
Step 6 of 9: imidazoleglycerol-phosphate dehydratase (EC 4.2.1.19). Genes: hisB (A6J80_06315, A0A1V0GQA0)
  D-erythro-1-(imidazol-4-yl)glycerol 3-phosphate = 3-(imidazol-4-yl)-2-oxopropyl phosphate + H2O [RHEA:11040]
Step 7 of 9: histidinol-phosphate transaminase (EC 2.6.1.9). Genes: hisC (A6J80_17640, A0A1V0GVU1)
  L-histidinol phosphate + 2-oxoglutarate = 3-(imidazol-4-yl)-2-oxopropyl phosphate + L-glutamate [RHEA:23744]
Step 9 of 9: histidinol dehydrogenase (EC 1.1.1.23). Genes: hisD (A6J80_12865, A0A1V0GTH6)
  L-histidinol + 2 NAD(+) + H2O = L-histidine + 2 NADH + 3 H(+) [RHEA:20641]
